A KEGG organism pathway
Organism: Gemella sanguinis (Prokaryotes > Bacteria > Bacilli > Gemella)
The steps and any description are KEGG's general ones. This genome's genes are matched to them by orthology.
Only part of this genome's gene assignments is listed here.

Reaction sequence 1 (genes listed for only part of it):
1) D-Ribulose 5-phosphate + Formaldehyde => D-arabino-Hex-3-ulose 6-phosphate. Reaction R05338.
2) D-arabino-Hex-3-ulose 6-phosphate => D-Fructose 6-phosphate. Reaction R05339.
3) D-Fructose 6-phosphate => D-Fructose 1,6-bisphosphate. ATP + D-Fructose 6-phosphate <=> ADP + D-Fructose 1,6-bisphosphate (R00756, EC 2.7.1.11). Catalysed by 6-phosphofructokinase 1: pfkA (FOC50_04905).
4) D-Fructose 1,6-bisphosphate <=> D-Glyceraldehyde 3-phosphate. D-Fructose 1,6-bisphosphate <=> Glycerone phosphate + D-Glyceraldehyde 3-phosphate (R01068, EC 4.1.2.13). Catalysed by fructose-bisphosphate aldolase, class II: fba (FOC50_00130).

Further reactions:
  Acetyl phosphate <=> Acetyl-CoA. Acetyl-CoA + Orthophosphate <=> CoA + Acetyl phosphate (R00230, EC 2.3.1.8). Catalysed by phosphate acetyltransferase: pta (FOC50_05740).
  D-Fructose 1,6-bisphosphate => D-Fructose 6-phosphate. D-Fructose 1,6-bisphosphate + H2O <=> D-Fructose 6-phosphate + Orthophosphate (R00762, EC 3.1.3.11). Catalysed by fructose-1,6-bisphosphatase III: FOC50_01305.
  2-Phospho-D-glycerate <=> 3-Phospho-D-glycerate (R01518, EC 5.4.2.11). Catalysed by 2,3-bisphosphoglycerate-dependent phosphoglycerate mutase: gpmA (FOC50_08450).

This pathway is Methane metabolism - Gemella sanguinis.
KEGG pathway gsa00680
Class: Metabolism > Energy metabolism
